A KEGG organism pathway
Organism: Sporosarcina oncorhynchi (Prokaryotes > Bacteria > Bacilli > Sporosarcina)
The steps and any description are KEGG's general ones. This genome's genes are matched to them by orthology.

## Reactions
- trans,trans-Farnesyl diphosphate => Presqualene diphosphate. 2 trans,trans-Farnesyl diphosphate <=> Diphosphate + Presqualene diphosphate (R00702, EC 2.5.1.21). Catalysed by farnesyl-diphosphate farnesyltransferase: QWT69_12685.
- Presqualene diphosphate => Squalene. Presqualene diphosphate + NADPH + H+ <=> Diphosphate + Squalene + NADP+ (R02872, EC 2.5.1.21). Catalysed by farnesyl-diphosphate farnesyltransferase: QWT69_12685.

The pathway described above: Sesquiterpenoid and triterpenoid biosynthesis - Sporosarcina oncorhynchi
KEGG pathway sow00909
Class: Metabolism > Metabolism of terpenoids and polyketides

Sesquiterpenoids (C15 terpenoids) are a group of terpenoids consisting of three isoprene units. They are derive from farnesyl diphosphate (FPP) and can be cyclized to produce various skeletal structures. Sesquiterpenoid biosynthesis begins with the loss of diphosphate from FPP under the action of sesquiterpene synthesis enzymes, generating an allylic cation that is highly susceptible to intramolecular attacks. Cyclization of the farnesyl cation may take place onto either of the remaining double bonds with the result that 6-, 10-, or 11-membered rings may be formed. Many sesquiterpenoids have been isolated from plants, fungi, marine organisms, and Streptomyces species. This map shows a few examples of acyclic and cyclic sesquiterpenoids.
